# RNA processing > RNA modification > RNA 5'-end processing > RNA-dependent RNase P complex > component RPP21

Organism: Marchantia polymorpha
Source: MapMan bin assignment (MapMan store resource 538)

Genes assigned to this bin (2):
- mapoly0057s0052
- mapoly0057s0058

Identifier: 16.2.1.2.7
Parent bin: RNA processing > RNA modification > RNA 5'-end processing > RNA-dependent RNase P complex
